EMBL GEMs Rhodanobacter spathiphylli B39: Cell Envelope Biosynthesis
Organism: Rhodanobacter spathiphylli B39
103 reactions and 41 genes.
The model file names no subsystems; reactions are grouped by the subsystem or pathway that their identifiers have in BiGG, VMH, KEGG or MetaCyc, so a group may be only a fragment of its pathway.

reaction | equation | compartment | EC | gene rule | PMID
3-oxoacyl-[acyl-carrier-protein] reductase (n-C4:0) | Acetoacetyl-ACP + H+ + NADPH <-> (3R)-3-Hydroxyacyl-[acyl-carrier protein] + NADP+ | cytosol | 1.1.1.100 | WP_007805183.1 or WP_007808463.1 or WP_007809977.1 | -
3-hydroxyacyl-[acyl-carrier-protein] dehydratase (n-C4:0) | (3R)-3-Hydroxyacyl-[acyl-carrier protein] -> But-2-enoyl-[acyl-carrier protein] + H2O | cytosol | 4.2.1.58 | WP_007804453.1 or WP_007807788.1 | -
Enoyl-[acyl-carrier-protein] reductase (NADH) (n-C4:0) | But-2-enoyl-[acyl-carrier protein] + H+ + NADH -> Butyryl-ACP (n-C4:0ACP) + NAD+ | cytosol | 2.3.1.- | WP_007804679.1 | -
3-oxoacyl-[acyl-carrier-protein] synthase (n-C6:0) | Butyryl-ACP (n-C4:0ACP) + H+ + Malonyl-[acyl-carrier protein] -> 3-Oxohexanoyl-[acyl-carrier protein] + Acyl carrier protein + CO2 | cytosol | 2.3.1.86 | WP_007804571.1 or WP_007805180.1 or WP_007805186.1 or WP_007807789.1 or WP_040673076.1 | -
3-oxoacyl-[acyl-carrier-protein] reductase (n-C6:0) | 3-Oxohexanoyl-[acyl-carrier protein] + H+ + NADPH <-> (R)-3-Hydroxyhexanoyl-[acyl-carrier protein] + NADP+ | cytosol | 2.3.1.86 | WP_007805183.1 or WP_007808463.1 or WP_007809977.1 | -
3-hydroxyacyl-[acyl-carrier-protein] dehydratase (n-C6:0) | (R)-3-Hydroxyhexanoyl-[acyl-carrier protein] -> H2O + Trans-Hex-2-enoyl-[acyl-carrier protein] | cytosol | 4.2.1.59 | WP_007804453.1 or WP_007807788.1 | -
Enoyl-[acyl-carrier-protein] reductase (NADH) (n-C6:0) | H+ + NADH + Trans-Hex-2-enoyl-[acyl-carrier protein] -> Hexanoyl-ACP (n-C6:0ACP) + NAD+ | cytosol | 2.3.1.- | WP_007804679.1 | -
3-oxoacyl-[acyl-carrier-protein] synthase (n-C8:0) | H+ + Hexanoyl-ACP (n-C6:0ACP) + Malonyl-[acyl-carrier protein] -> 3-Oxooctanoyl-[acyl-carrier protein] + Acyl carrier protein + CO2 | cytosol | 2.3.1.86 | WP_007804571.1 or WP_007805180.1 or WP_007805186.1 or WP_007807789.1 or WP_040673076.1 | -
3-oxoacyl-[acyl-carrier-protein] reductase (n-C8:0) | 3-Oxooctanoyl-[acyl-carrier protein] + H+ + NADPH <-> (R)-3-Hydroxyoctanoyl-[acyl-carrier protein] + NADP+ | cytosol | 2.3.1.86 | WP_007805183.1 or WP_007808463.1 or WP_007809977.1 | -
3-hydroxyacyl-[acyl-carrier-protein] dehydratase (n-C8:0) | (R)-3-Hydroxyoctanoyl-[acyl-carrier protein] -> H2O + Trans-Oct-2-enoyl-[acyl-carrier protein] | cytosol | 4.2.1.59 | WP_007804453.1 or WP_007807788.1 | -
Enoyl-[acyl-carrier-protein] reductase (NADH) (n-C8:0) | H+ + NADH + Trans-Oct-2-enoyl-[acyl-carrier protein] -> NAD+ + Octanoyl-ACP (n-C8:0ACP) | cytosol | 2.3.1.- | WP_007804679.1 | -
3-oxoacyl-[acyl-carrier-protein] synthase (n-C10:0) | H+ + Malonyl-[acyl-carrier protein] + Octanoyl-ACP (n-C8:0ACP) -> 3-Oxodecanoyl-[acyl-carrier protein] + Acyl carrier protein + CO2 | cytosol | 2.3.1.86 | WP_007804571.1 or WP_007805180.1 or WP_007805186.1 or WP_007807789.1 or WP_040673076.1 | -
3-oxoacyl-[acyl-carrier-protein] reductase (n-C10:0) | 3-Oxodecanoyl-[acyl-carrier protein] + H+ + NADPH <-> (R)-3-Hydroxydecanoyl-[acyl-carrier protein] + NADP+ | cytosol | 2.3.1.86 | WP_007805183.1 or WP_007808463.1 or WP_007809977.1 | -
3-hydroxyacyl-[acyl-carrier-protein] dehydratase (n-C10:0) | (R)-3-Hydroxydecanoyl-[acyl-carrier protein] -> H2O + Trans-Dec-2-enoyl-[acyl-carrier protein] | cytosol | 4.2.1.59 | WP_007804453.1 or WP_007807788.1 | -
Enoyl-[acyl-carrier-protein] reductase (NADH) (n-C10:0) | H+ + NADH + Trans-Dec-2-enoyl-[acyl-carrier protein] -> Decanoyl-ACP (n-C10:0ACP) + NAD+ | cytosol | 2.3.1.- | WP_007804679.1 | -
3-oxoacyl-[acyl-carrier-protein] synthase (n-C12:0) | Decanoyl-ACP (n-C10:0ACP) + H+ + Malonyl-[acyl-carrier protein] -> 3-Oxododecanoyl-[acyl-carrier protein] + Acyl carrier protein + CO2 | cytosol | 2.3.1.86 | WP_007804571.1 or WP_007805180.1 or WP_007805186.1 or WP_007807789.1 or WP_040673076.1 | -
3-oxoacyl-[acyl-carrier-protein] reductase (n-C12:0) | 3-Oxododecanoyl-[acyl-carrier protein] + H+ + NADPH <-> (R)-3-Hydroxydodecanoyl-[acyl-carrier protein] + NADP+ | cytosol | 2.3.1.86 | WP_007805183.1 or WP_007808463.1 or WP_007809977.1 | -
3-hydroxyacyl-[acyl-carrier-protein] dehydratase (n-C12:0) | (R)-3-Hydroxydodecanoyl-[acyl-carrier protein] -> H2O + Trans-Dodec-2-enoyl-[acyl-carrier protein] | cytosol | 4.2.1.59 | WP_007804453.1 or WP_007807788.1 | -
Enoyl-[acyl-carrier-protein] reductase (NADH) (n-C12:0) | H+ + NADH + Trans-Dodec-2-enoyl-[acyl-carrier protein] -> Dodecanoyl-ACP (n-C12:0ACP) + NAD+ | cytosol | 2.3.1.- | WP_007804679.1 | -
3-oxoacyl-[acyl-carrier-protein] synthase (n-C14:0) | Dodecanoyl-ACP (n-C12:0ACP) + H+ + Malonyl-[acyl-carrier protein] -> 3-Oxotetradecanoyl-[acyl-carrier protein] + Acyl carrier protein + CO2 | cytosol | 2.3.1.86 | WP_007804571.1 or WP_007805180.1 or WP_007805186.1 or WP_007807789.1 or WP_040673076.1 | -
3-oxoacyl-[acyl-carrier-protein] reductase (n-C14:0) | 3-Oxotetradecanoyl-[acyl-carrier protein] + H+ + NADPH <-> (R)-3-Hydroxytetradecanoyl-[acyl-carrier protein] + NADP+ | cytosol | 2.3.1.86 | WP_007805183.1 or WP_007808463.1 or WP_007809977.1 | -
3-hydroxyacyl-[acyl-carrier-protein] dehydratase (n-C14:0) | (R)-3-Hydroxytetradecanoyl-[acyl-carrier protein] -> H2O + Trans-Tetradec-2-enoyl-[acyl-carrier protein] | cytosol | 4.2.1.59 | WP_007804453.1 or WP_007807788.1 | -
Enoyl-[acyl-carrier-protein] reductase (NADH) (n-C14:0) | H+ + NADH + Trans-Tetradec-2-enoyl-[acyl-carrier protein] -> Myristoyl-ACP (n-C14:0ACP) + NAD+ | cytosol | 2.3.1.- | WP_007804679.1 | -
3-oxoacyl-[acyl-carrier-protein] synthase (n-C16:0) | H+ + Malonyl-[acyl-carrier protein] + Myristoyl-ACP (n-C14:0ACP) -> 3-Oxohexadecanoyl-[acyl-carrier protein] + Acyl carrier protein + CO2 | cytosol | 2.3.1.86 | WP_007804571.1 or WP_007805180.1 or WP_007805186.1 or WP_007807789.1 or WP_040673076.1 | -
3-oxoacyl-[acyl-carrier-protein] reductase (n-C16:0) | 3-Oxohexadecanoyl-[acyl-carrier protein] + H+ + NADPH <-> R-3-hydroxypalmitoyl-[acyl-carrier protein] + NADP+ | cytosol | 2.3.1.86 | WP_007805183.1 or WP_007808463.1 or WP_007809977.1 | -
3-hydroxyacyl-[acyl-carrier-protein] dehydratase (n-C16:0) | R-3-hydroxypalmitoyl-[acyl-carrier protein] -> H2O + Trans-Hexadec-2-enoyl-[acyl-carrier protein] | cytosol | 4.2.1.59 | WP_007804453.1 or WP_007807788.1 | -
Enoyl-[acyl-carrier-protein] reductase (NADH) (n-C16:0) | H+ + NADH + Trans-Hexadec-2-enoyl-[acyl-carrier protein] -> NAD+ + Palmitoyl-ACP (n-C16:0ACP) | cytosol | 1.3.1.9 | WP_007804679.1 | -
3-oxoacyl-[acyl-carrier-protein] synthase (n-C18:0) | H+ + Malonyl-[acyl-carrier protein] + Palmitoyl-ACP (n-C16:0ACP) -> 3-Oxooctadecanoyl-[acyl-carrier protein] + Acyl carrier protein + CO2 | cytosol | 2.3.1.41 | WP_007804571.1 or WP_007805180.1 or WP_007805186.1 or WP_007807789.1 or WP_040673076.1 | -
3-oxoacyl-[acyl-carrier-protein] reductase (n-C18:0) | 3-Oxooctadecanoyl-[acyl-carrier protein] + H+ + NADPH <-> (R)-3-Hydroxyoctadecanoyl-[acyl-carrier protein] + NADP+ | cytosol | 1.1.1.100 | WP_007805183.1 or WP_007808463.1 or WP_007809977.1 | -
3-hydroxyacyl-[acyl-carrier-protein] dehydratase (n-C18:0) | (R)-3-Hydroxyoctadecanoyl-[acyl-carrier protein] -> H2O + Trans-octadec-2-enoyl-[acyl-carrier protein] | cytosol | 4.2.1.61 | WP_007804453.1 or WP_007807788.1 | -
Enoyl-[acyl-carrier-protein] reductase (NADH) (n-C18:0) | H+ + NADH + Trans-octadec-2-enoyl-[acyl-carrier protein] -> NAD+ + Octadecanoyl-ACP (n-C18:0ACP) | cytosol | 1.3.1.9 | WP_007804679.1 | -
Acyl-[acyl-carrier-protein] synthetase (n-C14:0) | Acyl carrier protein + ATP + Tetradecanoate (n-C14:0) -> AMP + Myristoyl-ACP (n-C14:0ACP) + Diphosphate | cytosol | 6.2.1.20 | WP_007806936.1 | -
Fatty-acyl-ACP hydrolase | H2O + Myristoyl-ACP (n-C14:0ACP) -> Acyl carrier protein + H+ + Tetradecanoate (n-C14:0) | cytosol | 3.1.2.14 | WP_007807062.1 | -
Acyl-[acyl-carrier-protein] synthetase  (n-C14:1) | Acyl carrier protein + ATP + Tetradecenoate (n-C14:1) -> AMP + Diphosphate + Cis-tetradec-7-enoyl-[acyl-carrier protein] (n-C14:1) | cytosol | 6.2.1.20 | WP_007806936.1 | -
3-oxoacyl-[acyl-carrier-protein] synthase (n-C16:1) | H+ + Malonyl-[acyl-carrier protein] + Cis-tetradec-7-enoyl-[acyl-carrier protein] (n-C14:1) -> 3-oxo-cis-palm-9-eoyl-[acyl-carrier protein] + Acyl carrier protein + CO2 | cytosol | 2.3.1.41 | WP_007804571.1 or WP_007805180.1 or WP_007807789.1 or WP_040673076.1 | -
3-oxoacyl-[acyl-carrier-protein] reductase (n-C16:1) | 3-oxo-cis-palm-9-eoyl-[acyl-carrier protein] + H+ + NADPH -> (R)-3-hydroxy-cis-palm-9-eoyl-[acyl-carrier protein] + NADP+ | cytosol | 1.1.1.100 | WP_007805183.1 or WP_007808463.1 or WP_007809977.1 | -
3-hydroxyacyl-[acyl-carrier-protein] dehydratase (n-C16:1) | (R)-3-hydroxy-cis-palm-9-eoyl-[acyl-carrier protein] -> H2O + Trans-3-cis-9-palmitoleoyl-[acyl-carrier protein] | cytosol | 4.2.1.61 | WP_007804453.1 or WP_007807788.1 | -
Enoyl-[acyl-carrier-protein] reductase (NADH) (n-C16:1) | H+ + NADH + Trans-3-cis-9-palmitoleoyl-[acyl-carrier protein] -> Cis-hexadec-9-enoyl-[acyl-carrier protein] (n-C16:1) + NAD+ | cytosol | 1.3.1.9 | WP_007804679.1 | -
3-oxoacyl-[acyl-carrier-protein] synthase (n-C18:1) | H+ + Cis-hexadec-9-enoyl-[acyl-carrier protein] (n-C16:1) + Malonyl-[acyl-carrier protein] -> 3-oxo-cis-vacc-11-enoyl-[acyl-carrier protein] + Acyl carrier protein + CO2 | cytosol | 2.3.1.179 | WP_007804571.1 or WP_007805180.1 or WP_007805186.1 or WP_007807789.1 or WP_040673076.1 | -
3-oxoacyl-[acyl-carrier-protein] reductase (n-C18:1) | 3-oxo-cis-vacc-11-enoyl-[acyl-carrier protein] + H+ + NADPH -> (R)-3-hydroxy-cis-vacc-11-enoyl-[acyl-carrier protein] + NADP+ | cytosol | 1.1.1.100 | WP_007805183.1 or WP_007808463.1 or WP_007809977.1 | -
3-hydroxyacyl-[acyl-carrier-protein] dehydratase (n-C18:1) | (R)-3-hydroxy-cis-vacc-11-enoyl-[acyl-carrier protein] -> H2O + Trans-3-cis-11-vacceoyl-[acyl-carrier protein] | cytosol | 4.2.1.61 | WP_007804453.1 or WP_007807788.1 | -
Enoyl-[acyl-carrier-protein] reductase (NADH) (n-C18:1) | H+ + NADH + Trans-3-cis-11-vacceoyl-[acyl-carrier protein] -> NAD+ + Cis-octadec-11-enoyl-[acyl-carrier protein] (n-C18:1) | cytosol | 1.3.1.9 | WP_007804679.1 | -
Acyl-[acyl-carrier-protein] synthetase  (n-C16:0) | Acyl carrier protein + ATP + Hexadecanoate (n-C16:0) -> AMP + Palmitoyl-ACP (n-C16:0ACP) + Diphosphate | cytosol | 6.2.1.20 | WP_007806936.1 | -
Fatty-acyl-ACP hydrolase | H2O + Palmitoyl-ACP (n-C16:0ACP) -> Acyl carrier protein + H+ + Hexadecanoate (n-C16:0) | cytosol | 3.1.2.14 | WP_007807062.1 | -
Acyl-[acyl-carrier-protein] synthetase  (n-C16:1) | Acyl carrier protein + ATP + Hexadecenoate (n-C16:1) -> AMP + Cis-hexadec-9-enoyl-[acyl-carrier protein] (n-C16:1) + Diphosphate | cytosol | - | WP_007806936.1 | -
Fatty-acyl-ACP hydrolase | H2O + Cis-hexadec-9-enoyl-[acyl-carrier protein] (n-C16:1) -> Acyl carrier protein + H+ + Hexadecenoate (n-C16:1) | cytosol | 3.1.2.14 | WP_007807062.1 | -
Acyl-[acyl-carrier-protein] synthetase  (n-C18:1) | Acyl carrier protein + ATP + Octadecenoate (n-C18:1) -> AMP + Cis-octadec-11-enoyl-[acyl-carrier protein] (n-C18:1) + Diphosphate | cytosol | - | WP_007806936.1 | -
Acyl-[acyl-carrier-protein] synthetase  (n-C18:0) | Acyl carrier protein + ATP + Octadecanoate (n-C18:0) -> AMP + Octadecanoyl-ACP (n-C18:0ACP) + Diphosphate | cytosol | 6.2.1.20 | WP_007806936.1 | -
Acyl-[acyl-carrier-protein] synthetase  (n-C12:0) | Acyl carrier protein + ATP + Dodecanoate (n-C12:0) -> AMP + Dodecanoyl-ACP (n-C12:0ACP) + Diphosphate | cytosol | 6.2.1. | WP_007806936.1 | -
Fatty-acyl-ACP hydrolase | Dodecanoyl-ACP (n-C12:0ACP) + H2O -> Acyl carrier protein + Dodecanoate (n-C12:0) + H+ | cytosol | 3.1.2.21 | WP_007807062.1 | -
Acyl-[acyl-carrier-protein] synthetase  (n-C10:0) | Acyl carrier protein + ATP + Decanoate (n-C10:0) -> AMP + Decanoyl-ACP (n-C10:0ACP) + Diphosphate | cytosol | 6.2.1.20 | WP_007806936.1 | -
Fatty-acyl-ACP hydrolase | Decanoyl-ACP (n-C10:0ACP) + H2O -> Acyl carrier protein + Decanoate (n-C10:0) + H+ | cytosol | 3.1.2.21 | WP_007807062.1 | -
Acyl-[acyl-carrier-protein] synthetase  (n-C8:0) | Acyl carrier protein + ATP + Octanoate (n-C8:0) -> AMP + Octanoyl-ACP (n-C8:0ACP) + Diphosphate | cytosol | 6.2.1. | WP_007806936.1 | -
Fatty-acyl-ACP hydrolase | H2O + Octanoyl-ACP (n-C8:0ACP) -> Acyl carrier protein + H+ + Octanoate (n-C8:0) | cytosol | 3.1.2.21 | WP_007807062.1 | -
Fatty-acyl-ACP hydrolase | H2O + Cis-tetradec-7-enoyl-[acyl-carrier protein] (n-C14:1) -> Acyl carrier protein + H+ + Tetradecenoate (n-C14:1) | cytosol | 3.1.2.14 | WP_007807062.1 | -
Trans-2-decenoyl-ACP isomerase | Trans-Dec-2-enoyl-[acyl-carrier protein] <-> Cis-dec-3-enoyl-[acyl-carrier protein] (n-C10:1) | cytosol | - | WP_007804453.1 or WP_007807788.1 | -
3-oxoacyl-[acyl-carrier-protein] synthase (n-C12:1) | Cis-dec-3-enoyl-[acyl-carrier protein] (n-C10:1) + H+ + Malonyl-[acyl-carrier protein] -> 3-oxo-cis-dodec-5-enoyl-[acyl-carrier protein] + Acyl carrier protein + CO2 | cytosol | 2.3.1.41 | WP_007804571.1 or WP_007805180.1 or WP_007807789.1 or WP_040673076.1 | -
3-oxoacyl-[acyl-carrier-protein] reductase (n-C12:1) | 3-oxo-cis-dodec-5-enoyl-[acyl-carrier protein] + H+ + NADPH -> (R)-3-hydroxy-cis-dodec-5-enoyl-[acyl-carrier protein] + NADP+ | cytosol | 1.1.1.100 | WP_007805183.1 or WP_007808463.1 or WP_007809977.1 | -
3-hydroxyacyl-[acyl-carrier-protein] dehydratase (n-C12:1) | (R)-3-hydroxy-cis-dodec-5-enoyl-[acyl-carrier protein] -> H2O + Trans-3-cis-5-dodecenoyl-[acyl-carrier protein] | cytosol | 4.2.1.61 | WP_007804453.1 or WP_007807788.1 | -
Enoyl-[acyl-carrier-protein] reductase (NADH) (n-C12:1) | H+ + NADH + Trans-3-cis-5-dodecenoyl-[acyl-carrier protein] -> Cis-dodec-5-enoyl-[acyl-carrier protein] (n-C12:1) + NAD+ | cytosol | 1.3.1.9 | WP_007804679.1 | -
3-oxoacyl-[acyl-carrier-protein] synthase (n-C14:1) | Cis-dodec-5-enoyl-[acyl-carrier protein] (n-C12:1) + H+ + Malonyl-[acyl-carrier protein] -> 3-oxo-cis-myristol-7-eoyl-[acyl-carrier protein] + Acyl carrier protein + CO2 | cytosol | 2.3.1.41 | WP_007804571.1 or WP_007805180.1 or WP_007807789.1 or WP_040673076.1 | -
3-oxoacyl-[acyl-carrier-protein] reductase (n-C14:1) | 3-oxo-cis-myristol-7-eoyl-[acyl-carrier protein] + H+ + NADPH -> (R)-3-hydroxy-cis-myristol-7-eoyl-[acyl-carrier protein] + NADP+ | cytosol | 1.1.1.100 | WP_007805183.1 or WP_007808463.1 or WP_007809977.1 | -
3-hydroxyacyl-[acyl-carrier-protein] dehydratase (n-C14:1) | (R)-3-hydroxy-cis-myristol-7-eoyl-[acyl-carrier protein] -> H2O + Trans-3-cis-7-myristoleoyl-[acyl-carrier protein] | cytosol | 4.2.1.61 | WP_007804453.1 or WP_007807788.1 | -
Enoyl-[acyl-carrier-protein] reductase (NADH) (n-C14:1) | H+ + NADH + Trans-3-cis-7-myristoleoyl-[acyl-carrier protein] -> NAD+ + Cis-tetradec-7-enoyl-[acyl-carrier protein] (n-C14:1) | cytosol | 1.3.1.9 | WP_007804679.1 | -
D-alanine-D-alanine ligase (reversible) | 2 D-Alanine + ATP <-> ADP + D-Alanyl-D-alanine + H+ + Phosphate | cytosol | 6.3.2.4 | WP_007809405.1 | -
UDP-N-acetylmuramoyl-L-alanyl-D-glutamyl-meso-2,6-diaminopimeloyl-D-alanyl-D-alanine synthetase | D-Alanyl-D-alanine + ATP + UDP-N-acetylmuramoyl-L-alanyl-D-gamma-glutamyl-meso-2,6-diaminopimelate -> ADP + H+ + Phosphate + UDP-N-acetylmuramoyl-L-alanyl-D-glutamyl-meso-2,6-diaminopimeloyl-D-alanyl-D-alanine | cytosol | 6.3.2.10 | WP_007809400.1 | -
Phospho-N-acetylmuramoyl-pentapeptide-transferase (meso-2,6-diaminopimelate) | Undecaprenyl phosphate + UDP-N-acetylmuramoyl-L-alanyl-D-glutamyl-meso-2,6-diaminopimeloyl-D-alanyl-D-alanine -> Undecaprenyl-diphospho-N-acetylmuramoyl-L-alanyl-D-glutamyl-meso-2,6-diaminopimeloyl-D-alanyl-D-alanine + UMP | cytosol | 2.7.8.13 | WP_007805442.1 or WP_007809401.1 | -
UDP-N-acetylglucosamine-N-acetylmuramyl-(pentapeptide)pyrophosphoryl-undecaprenol N-acetylglucosamine transferase | UDP-N-acetyl-D-glucosamine + Undecaprenyl-diphospho-N-acetylmuramoyl-L-alanyl-D-glutamyl-meso-2,6-diaminopimeloyl-D-alanyl-D-alanine -> H+ + Undecaprenyl-diphospho-N-acetylmuramoyl-(N-acetylglucosamine)-L-ala-D-glu-meso-2,6-diaminopimeloyl-D-ala-D-ala + UDP | cytosol | 2.4.1.227 | WP_007809403.1 | -
Fatty-acid-CoA ligase (decanoate transport via vectoral Co-A coupling) | ATP [cytosol] + CoA [cytosol] + Decanoate (n-C10:0) [periplasm] + H+ [periplasm] -> AMP [cytosol] + Decanoyl-CoA (n-C10:0CoA) [cytosol] + H+ [cytosol] + Diphosphate [cytosol] | several | - | WP_007805975.1 or WP_007809059.1 or WP_007809789.1 | -
Fatty-acid-CoA thioesterase (decanoate) | Decanoyl-CoA (n-C10:0CoA) + H2O -> CoA + Decanoate (n-C10:0) + H+ | cytosol | 3.1.2.2 | WP_007806351.1 | -
Fatty-acid-CoA ligase (dodecanoate transport via vectoral Co-A coupling) | ATP [cytosol] + CoA [cytosol] + Dodecanoate (n-C12:0) [periplasm] + H+ [periplasm] -> AMP [cytosol] + Dodecanoyl-CoA (n-C12:0CoA) [cytosol] + H+ [cytosol] + Diphosphate [cytosol] | several | - | WP_007805975.1 or WP_007809059.1 or WP_007809789.1 | -
Fatty-acid-CoA thioesterase (dodecanoate) | Dodecanoyl-CoA (n-C12:0CoA) + H2O -> CoA + Dodecanoate (n-C12:0) + H+ | cytosol | 3.1.2.2 | WP_007806351.1 | -
Fatty-acid-CoA ligase (tetradecanoate transport via vectoral Co-A coupling) | ATP [cytosol] + CoA [cytosol] + H+ [periplasm] + Tetradecanoate (n-C14:0) [periplasm] -> AMP [cytosol] + H+ [cytosol] + Diphosphate [cytosol] + Tetradecanoyl-CoA (n-C14:0CoA) [cytosol] | several | - | WP_007805975.1 or WP_007809059.1 or WP_007809789.1 | -
Fatty-acid-CoA thioesterase (tetradecanoate) | H2O + Tetradecanoyl-CoA (n-C14:0CoA) -> CoA + H+ + Tetradecanoate (n-C14:0) | cytosol | 3.1.2.2 | WP_007806351.1 or WP_007806863.1 | -
Fatty-acid-CoA ligase (tetradecenoate transport via vectoral Co-A coupling) | ATP [cytosol] + CoA [cytosol] + H+ [periplasm] + Tetradecenoate (n-C14:1) [periplasm] -> AMP [cytosol] + H+ [cytosol] + Diphosphate [cytosol] + Tetradecenoyl-CoA (n-C14:1CoA) [cytosol] | several | - | WP_007809059.1 or WP_007809789.1 | -
Fatty-acid-CoA thioesterase (tetradecenoate) | H2O + Tetradecenoyl-CoA (n-C14:1CoA) -> CoA + H+ + Tetradecenoate (n-C14:1) | cytosol | - | WP_007806351.1 | -
Fatty-acid-CoA ligase (hexadecanoate transport via vectoral Co-A coupling) | ATP [cytosol] + CoA [cytosol] + H+ [periplasm] + Hexadecanoate (n-C16:0) [periplasm] -> AMP [cytosol] + H+ [cytosol] + Palmitoyl-CoA (n-C16:0CoA) [cytosol] + Diphosphate [cytosol] | several | - | WP_007805975.1 or WP_007809059.1 or WP_007809789.1 | -
Fatty-acid-CoA thioesterase (hexadecanoate) | H2O + Palmitoyl-CoA (n-C16:0CoA) -> CoA + H+ + Hexadecanoate (n-C16:0) | cytosol | 3.1.2.22 | WP_007806351.1 or WP_007806863.1 | -
Fatty-acid-CoA ligase (hexadecenoate transport via vectoral Co-A coupling) | ATP [cytosol] + CoA [cytosol] + H+ [periplasm] + Hexadecenoate (n-C16:1) [periplasm] -> AMP [cytosol] + H+ [cytosol] + Hexadecenoyl-CoA (n-C16:1CoA) [cytosol] + Diphosphate [cytosol] | several | - | WP_007809059.1 or WP_007809789.1 | -
Fatty-acid-CoA thioesterase (hexadecenoate) | H2O + Hexadecenoyl-CoA (n-C16:1CoA) -> CoA + H+ + Hexadecenoate (n-C16:1) | cytosol | - | WP_007806351.1 or WP_007806863.1 | -
Fatty-acid-CoA ligase (octadecanoate transport via vectoral Co-A coupling) | ATP [cytosol] + CoA [cytosol] + H+ [periplasm] + Octadecanoate (n-C18:0) [periplasm] -> AMP [cytosol] + H+ [cytosol] + Diphosphate [cytosol] + Stearoyl-CoA (n-C18:0CoA) [cytosol] | several | - | WP_007809059.1 or WP_007809789.1 | -
Fatty-acid-CoA thioesterase (octadecanoate) | H2O + Stearoyl-CoA (n-C18:0CoA) -> CoA + H+ + Octadecanoate (n-C18:0) | cytosol | 3.1.2.2 | WP_007806351.1 | -
Fatty-acid-CoA ligase (octadecenoate transport via vectoral Co-A coupling) | ATP [cytosol] + CoA [cytosol] + H+ [periplasm] + Octadecenoate (n-C18:1) [periplasm] -> AMP [cytosol] + H+ [cytosol] + Octadecenoyl-CoA (n-C18:1CoA) [cytosol] + Diphosphate [cytosol] | several | - | WP_007809059.1 or WP_007809789.1 | -
Fatty-acid-CoA thioesterase (octadecenoate) | H2O + Octadecenoyl-CoA (n-C18:1CoA) -> CoA + H+ + Octadecenoate (n-C18:1) | cytosol | - | WP_007806351.1 | -
Fatty-acid-CoA ligase (hexanoate transport via vectoral Co-A coupling) | ATP [cytosol] + CoA [cytosol] + H+ [periplasm] + Hexanoate (n-C6:0) [periplasm] -> AMP [cytosol] + H+ [cytosol] + Hexanoyl-CoA (n-C6:0CoA) [cytosol] + Diphosphate [cytosol] | several | - | WP_007805975.1 or WP_007809059.1 or WP_007809789.1 | -
Fatty-acid-CoA thioesterase (hexanoate) | H2O + Hexanoyl-CoA (n-C6:0CoA) -> CoA + H+ + Hexanoate (n-C6:0) | cytosol | - | WP_007806351.1 | -
Fatty-acid-CoA ligase (octanoate transport via vectoral Co-A coupling) | ATP [cytosol] + CoA [cytosol] + H+ [periplasm] + Octanoate (n-C8:0) [periplasm] -> AMP [cytosol] + H+ [cytosol] + Octanoyl-CoA (n-C8:0CoA) [cytosol] + Diphosphate [cytosol] | several | - | WP_007805975.1 or WP_007809059.1 or WP_007809789.1 | -
Fatty-acid-CoA thioesterase (octanoate) | H2O + Octanoyl-CoA (n-C8:0CoA) -> CoA + H+ + Octanoate (n-C8:0) | cytosol | - | WP_007806351.1 | -
Glucosamine-1-phosphate N-acetyltransferase | Acetyl-CoA + D-Glucosamine 1-phosphate -> N-Acetyl-D-glucosamine 1-phosphate + CoA + H+ | cytosol | 2.3.1.157 | WP_007807029.1 | -
UDP-N-acetylglucosamine diphosphorylase | N-Acetyl-D-glucosamine 1-phosphate + H+ + UTP -> Diphosphate + UDP-N-acetyl-D-glucosamine | cytosol | 2.7.7.23 | WP_007807029.1 | -
UDP-N-acetylglucosamine 1-carboxyvinyltransferase | Phosphoenolpyruvate + UDP-N-acetyl-D-glucosamine -> Phosphate + UDP-N-acetyl-3-O-(1-carboxyvinyl)-D-glucosamine | cytosol | 2.5.1.7 | WP_007805722.1 | -
UDP-N-acetylenolpyruvoylglucosamine reductase | H+ + NADPH + UDP-N-acetyl-3-O-(1-carboxyvinyl)-D-glucosamine -> NADP+ + UDP-N-acetylmuramate | cytosol | 1.3.1.98 | WP_007805835.1 | -
UDP-N-acetylmuramoyl-L-alanine synthetase | L-Alanine + ATP + UDP-N-acetylmuramate -> ADP + H+ + Phosphate + UDP-N-acetylmuramoyl-L-alanine | cytosol | 6.3.2.8 | WP_007809404.1 | -
UDP-N-acetylmuramoyl-L-alanyl-D-glutamate synthetase | ATP + D-Glutamate + UDP-N-acetylmuramoyl-L-alanine -> ADP + H+ + Phosphate + UDP-N-acetylmuramoyl-L-alanyl-D-glutamate | cytosol | 6.3.2.9 | WP_007805608.1 | -
UDP-N-acetylmuramoyl-L-alanyl-D-glutamyl-meso-2,6-diaminopimelate synthetase | Meso-2,6-Diaminoheptanedioate + ATP + UDP-N-acetylmuramoyl-L-alanyl-D-glutamate -> ADP + H+ + Phosphate + UDP-N-acetylmuramoyl-L-alanyl-D-gamma-glutamyl-meso-2,6-diaminopimelate | cytosol | 6.3.2.13 | WP_007809398.1 | -
UTP-glucose-1-phosphate uridylyltransferase (irreversible) | D-Glucose 1-phosphate + H+ + UTP -> Diphosphate + UDPglucose | cytosol | 2.7.7.9 | WP_007805444.1 | -
UDPglucose 6-dehydrogenase | H2O + 2 NAD+ + UDPglucose -> 3 H+ + 2 NADH + UDP-D-glucuronate | cytosol | 1.1.1.22 | WP_007805309.1 | -
Glutamine-fructose-6-phosphate transaminase | D-Fructose 6-phosphate + L-Glutamine -> D-Glucosamine 6-phosphate + L-Glutamate | cytosol | 2.6.1.16 | WP_007807127.1 or WP_007807548.1 | -
Phosphoglucosamine mutase | D-Glucosamine 1-phosphate <-> D-Glucosamine 6-phosphate | cytosol | 5.4.2.10 | WP_007808825.1 or WP_007809949.1 | -
Mannose-1-phosphate guanylyltransferase (GDP) | GDP + H+ + D-Mannose 1-phosphate -> GDP-D-mannose + Phosphate | cytosol | 2.7.7.22 | WP_007804530.1 or WP_007807560.1 | -
GDP-mannose mannosyl hydrolase | GDP-D-mannose + H2O -> GDP + H+ + D-Mannose | cytosol | - | - | -
Myo-inositol 1-phosphatase | H2O + 1D-myo-Inositol 1-phosphate -> Myo-Inositol + Phosphate | cytosol | 3.1.3.25 | WP_007805735.1 or WP_007809605.1 | -
Undecaprenyl-diphosphatase | H2O + Undecaprenyl diphosphate -> H+ + Phosphate + Undecaprenyl phosphate | cytosol | - | WP_007805021.1 or WP_007809696.1 | -

Genes: WP_007804453.1, WP_007807788.1, WP_007805183.1, WP_007808463.1, WP_007809977.1, WP_007804571.1, WP_007805180.1, WP_007805186.1, WP_007807789.1, WP_040673076.1, WP_007806936.1, WP_007809405.1, WP_007804679.1, WP_007807062.1, WP_007806351.1, WP_007806863.1, WP_007805975.1, WP_007809059.1, WP_007809789.1, WP_007807029.1, WP_007805444.1, WP_007807127.1, WP_007807548.1, WP_007804530.1, WP_007807560.1, WP_007805735.1, WP_007809605.1, WP_007805442.1, WP_007809401.1, WP_007808825.1, WP_007809949.1, WP_007809398.1, WP_007805722.1, WP_007809403.1, WP_007805608.1, WP_007809404.1, WP_007805835.1, WP_007805021.1, WP_007809696.1, WP_007805309.1, WP_007809400.1